Solute transport > carrier-mediated transport > MFS superfamily > DHA-1 family
Quercus lobata, MapMan bin assignment (PLAZA 5.0)

Identifier: 24.2.2.2
Parent bin: Solute transport > carrier-mediated transport > MFS superfamily
Child terms with annotated genes: Solute transport > carrier-mediated transport > MFS superfamily > DHA-1 family > metal chelator transporter (ZIF/TOM) (2); Solute transport > carrier-mediated transport > MFS superfamily > DHA-1 family > metal chelator transporter (TCR) (10); Solute transport > carrier-mediated transport > MFS superfamily > DHA-1 family > phosphate transporter (PHT5) (4)

Solute transport > carrier-mediated transport > MFS superfamily > DHA-1 family > metal chelator transporter (ZIF/TOM) (2):
LOC115952598, LOC115986720

Solute transport > carrier-mediated transport > MFS superfamily > DHA-1 family > metal chelator transporter (TCR) (10):
- LOC115968685 (tetracycline resistance protein, class H-like)
- LOC115987418 (hippocampus abundant transcript-like protein 1)
- LOC115987421 (hippocampus abundant transcript-like protein 1)
- QL02p012999
- QL04p043569
- QL04p044744
- QL04p044754
- QL04p044761
- QL04p077975
- QL08p060750

Solute transport > carrier-mediated transport > MFS superfamily > DHA-1 family > phosphate transporter (PHT5) (4):
LOC115957301, LOC115970971, QL12p016882, QL12p016890
